Photosynthesis > photophosphorylation > photosystem I > assembly and maintenance
Magnolia biondii, MapMan bin assignment (PLAZA 5.0)

Identifier: 1.1.4.3
Parent bin: Photosynthesis > photophosphorylation > photosystem I
Child terms with annotated genes: Photosynthesis > photophosphorylation > photosystem I > assembly and maintenance > assembly factor (PPD1) (1); Photosynthesis > photophosphorylation > photosystem I > assembly and maintenance > assembly factor (PYG7) (1); Photosynthesis > photophosphorylation > photosystem I > assembly and maintenance > assembly factor (Y3IP1) (1); Photosynthesis > photophosphorylation > photosystem I > assembly and maintenance > assembly factor (PSA3) (1)

Photosynthesis > photophosphorylation > photosystem I > assembly and maintenance > assembly factor (PPD1) (1):
- MBI18_g27388_MAGBIO

Photosynthesis > photophosphorylation > photosystem I > assembly and maintenance > assembly factor (PYG7) (1):
- MBI17_g12885_MAGBIO

Photosynthesis > photophosphorylation > photosystem I > assembly and maintenance > assembly factor (Y3IP1) (1):
MBI02_g17886_MAGBIO

Photosynthesis > photophosphorylation > photosystem I > assembly and maintenance > assembly factor (PSA3) (1):
MBI16_g26453_MAGBIO
